Organism: Adhaeribacter radiodurans. Proteins placed by automatic annotation (unreviewed entries).

Sub-pathway: lipid IV(A) from (3R)-3-hydroxytetradecanoyl-[acyl-carrier-protein] and UDP-N-acetyl-alpha-D-glucosamine
Step 2 of 6: UDP-3-O-acyl-N-acetylglucosamine deacetylase (EC 3.5.1.108); 3-hydroxyacyl-[acyl-carrier-protein] dehydratase (EC 4.2.1.59). Genes: lpxC (HUW48_19250, A0A7L7LCD5)
  a UDP-3-O-[(3R)-3-hydroxyacyl]-N-acetyl-alpha-D-glucosamine + H2O = a UDP-3-O-[(3R)-3-hydroxyacyl]-alpha-D-glucosamine + acetate [RHEA:67816]
  a (3R)-hydroxyacyl-[ACP] = a (2E)-enoyl-[ACP] + H2O [RHEA:13097]
Step 6 of 6: tetraacyldisaccharide 4'-kinase (EC 2.7.1.130). Genes: lpxK (HUW48_09675, A0A7L7L6Y1)
  a lipid A disaccharide + ATP = a lipid IVA + ADP + H(+) [RHEA:67840]

Pathway: lipid IV(A) biosynthesis (glycolipid biosynthesis) in Adhaeribacter radiodurans.
